Translation factors in Coxiella-like endosymbiont of Amblyomma americanum

Genome GCF_002850495.1 (Gammaproteobacteria); 9 of 21 orthologous groups present.

- TufA, Translation elongation factor EF-Tu, a GTPase (COG0050): B1F76_RS01530 (WP_039669934.1, 397 aa)
- Pth, Peptidyl-tRNA hydrolase (COG0193; EC 3.1.1.29): B1F76_RS00295 (WP_039669771.1, 178 aa)
  an N-acyl-L-alpha-aminoacyl-tRNA + H2O = an N-acyl-L-amino acid + a tRNA + H(+)
- PrfA, Protein chain release factor RF1 (COG0216): B1F76_RS01280 (WP_039669907.1, 361 aa)
- Efp, Translation elongation factor P (EF-P)/translation initiation factor 5A (eIF-5A) (COG0231): B1F76_RS00255 (WP_039669765.1, 188 aa)
- Tsf, Translation elongation factor EF-Ts (COG0264): B1F76_RS00860 (WP_039670191.1, 274 aa)
- InfA, Translation initiation factor IF-1 (COG0361): B1F76_RS02720 (WP_039670102.1, 76 aa)
- FusA, Translation elongation factor EF-G, a GTPase (COG0480): B1F76_RS01595 (WP_039669944.1, 698 aa)
- InfB, Translation initiation factor IF-2, a GTPase (COG0532): B1F76_RS00780 (WP_039669840.1, 808 aa)
- PrfB, Protein chain release factor PrfB (COG1186): B1F76_RS01970 (WP_174401638.1, 365 aa)
Not found in this genome: SUI1 (COG0023), InfC (COG0290), SUI2 (COG1093), GCD2 (COG1184), eRF1 (COG1503), GCD7 (COG1601), TIF6 (COG1976), EFB1 (COG2092), SelB (COG3276), PrfC (COG4108), TEF1 (COG5256), GCD11 (COG5257)
